# Riboflavin metabolism - Pseudoalteromonas marina
KEGG pathway pmaa00740
Organism: Pseudoalteromonas marina (Prokaryotes > Bacteria > other Gammaproteobacteria > Pseudoalteromonas)
Derived from the reference map by orthology, which does not show that the pathway is active here.
Class: Metabolism > Metabolism of cofactors and vitamins

Riboflavin biosynthesis, plants and bacteria, GTP => riboflavin/FMN/FAD (module M00125, complete in this genome):
1. GTP => 2,5-Diamino-6-(5-phospho-D-ribosylamino)pyrimidin-4(3H)-one. GTP + 4 H2O <=> Formate + 2,5-Diamino-6-(5-phospho-D-ribosylamino)pyrimidin-4(3H)-one + 2 Orthophosphate (R00425, EC 3.5.4.25). Catalysed by GTP cyclohydrolase II: CPA52_02830; 3,4-dihydroxy 2-butanone 4-phosphate synthase / GTP cyclohydrolase II: ribB (CPA52_03430).
2. 2,5-Diamino-6-(5-phospho-D-ribosylamino)pyrimidin-4(3H)-one => 5-Amino-6-(5'-phosphoribosylamino)uracil. 2,5-Diamino-6-(5-phospho-D-ribosylamino)pyrimidin-4(3H)-one + H2O <=> 5-Amino-6-(5'-phosphoribosylamino)uracil + Ammonia (R03459, EC 3.5.4.26). Catalysed by diaminohydroxyphosphoribosylaminopyrimidine deaminase / 5-amino-6-(5-phosphoribosylamino)uracil reductase: ribD (CPA52_03420).
3. 5-Amino-6-(5'-phosphoribosylamino)uracil => 5-Amino-6-(5'-phospho-D-ribitylamino)uracil. 5-Amino-6-(5'-phospho-D-ribitylamino)uracil + NADP+ <=> 5-Amino-6-(5'-phosphoribosylamino)uracil + NADPH + H+ (R03458, EC 1.1.1.193). Catalysed by diaminohydroxyphosphoribosylaminopyrimidine deaminase / 5-amino-6-(5-phosphoribosylamino)uracil reductase: ribD.
4. 5-Amino-6-(5'-phospho-D-ribitylamino)uracil => 5-Amino-6-(1-D-ribitylamino)uracil. 5-Amino-6-(5'-phospho-D-ribitylamino)uracil + H2O <=> 5-Amino-6-(1-D-ribitylamino)uracil + Orthophosphate (R07280, EC 3.1.3.104). Catalysed by FMN hydrolase / 5-amino-6-(5-phospho-D-ribitylamino)uracil phosphatase: CPA52_00550.
5. New starting compound: D-Ribulose 5-phosphate => L-3,4-Dihydroxybutan-2-one 4-phosphate. D-Ribulose 5-phosphate <=> L-3,4-Dihydroxybutan-2-one 4-phosphate + Formate (R07281, EC 4.1.99.12). Catalysed by 3,4-dihydroxy 2-butanone 4-phosphate synthase / GTP cyclohydrolase II: ribB.
6. 5-Amino-6-(1-D-ribitylamino)uracil + L-3,4-Dihydroxybutan-2-one 4-phosphate => 6,7-Dimethyl-8-(D-ribityl)lumazine. 5-Amino-6-(1-D-ribitylamino)uracil + L-3,4-Dihydroxybutan-2-one 4-phosphate <=> 6,7-Dimethyl-8-(D-ribityl)lumazine + 2 H2O + Orthophosphate (R04457, EC 2.5.1.78). Catalysed by 6,7-dimethyl-8-ribityllumazine synthase: CPA52_03435.
7. 6,7-Dimethyl-8-(D-ribityl)lumazine => Riboflavin. 2 6,7-Dimethyl-8-(D-ribityl)lumazine <=> Riboflavin + 5-Amino-6-(1-D-ribitylamino)uracil (R00066, EC 2.5.1.9). Catalysed by riboflavin synthase: CPA52_03425, CPA52_09180.
8. Riboflavin => FMN. ATP + Riboflavin <=> ADP + FMN (R00549, EC 2.7.1.26). Catalysed by riboflavin kinase / FMN adenylyltransferase: CPA52_11495.
9. FMN => FAD. ATP + FMN <=> Diphosphate + FAD (R00161, EC 2.7.7.2). Catalysed by riboflavin kinase / FMN adenylyltransferase: CPA52_11495.

Further reactions:
* FMN => Riboflavin. FMN + H2O <=> Riboflavin + Orthophosphate (R00548, EC 3.1.3.102). Catalysed by FMN hydrolase / 5-amino-6-(5-phospho-D-ribitylamino)uracil phosphatase: CPA52_00550.
* Riboflavin => Reduced riboflavin. Reduced riboflavin + NADP+ <=> Riboflavin + NADPH + H+ (R05707, EC 1.5.1.41). Catalysed by NAD(P)H-flavin reductase: CPA52_00620.
* FMN => Reduced FMN. Reduced FMN + NAD+ <=> FMN + NADH + H+ (R05705, EC 1.5.1.41). Catalysed by NAD(P)H-flavin reductase: CPA52_00620.
* Dimethylallyl phosphate + Reduced FMN => Prenylated FMNH2. Dimethylallyl phosphate + Reduced FMN <=> Prenylated FMNH2 + Orthophosphate (R11225, EC 2.5.1.129). Catalysed by flavin prenyltransferase: CPA52_03710.
* Riboflavin => Reduced riboflavin. Reduced riboflavin + NAD+ <=> Riboflavin + NADH + H+ (R09750, EC 1.5.1.41). Catalysed by NAD(P)H-flavin reductase: CPA52_00620.
* Dimethylallyl diphosphate => Dimethylallyl phosphate. Dimethylallyl diphosphate + H2O <=> Dimethylallyl phosphate + Orthophosphate (R12896, EC 3.6.1.-). Catalysed by ADP-ribose diphosphatase: CPA52_02530; phosphatase NudJ: CPA52_08930.

Modules complete in this genome:
* Riboflavin biosynthesis, plants and bacteria, GTP => riboflavin/FMN/FAD (M00125)
